Pathway: Integrated stress response (ISR) signaling pathway - Mycoplasmopsis columboralis
KEGG pathway mcou04156
Organism: Mycoplasmopsis columboralis (Prokaryotes > Bacteria > Mycoplasmatota > Mycoplasmopsis)
The steps and any description are KEGG's general ones. This genome's genes are matched to them by orthology.
Class: Cellular Processes > Cell growth and death

[Genes]
* NCTC10179_00710: tRNA-Met [K14230]
* NCTC10179_00711: tRNA-Met [K14230]
* NCTC10179_00713: tRNA-Met [K14230]
* dnaK (NCTC10179_00365): chaperone protein DnaK [K04043]
